Organism: Streptococcus pantholopis. Proteins placed by automatic annotation (unreviewed entries).

Sub-pathway: L-serine from 3-phospho-D-glycerate
Step 1 of 3: phosphoglycerate dehydrogenase (EC 1.1.1.95); 2-oxoglutarate reductase (EC 1.1.1.399). Genes: A0O21_01840 (A0A172Q5X5)
  (2R)-3-phosphoglycerate + NAD(+) = 3-phosphooxypyruvate + NADH + H(+) [RHEA:12641]
  (R)-2-hydroxyglutarate + NAD(+) = 2-oxoglutarate + NADH + H(+) [RHEA:49612]
Step 2 of 3: phosphoserine transaminase (EC 2.6.1.52). Genes: serC (A0O21_01830, A0A172Q627)
  O-phospho-L-serine + 2-oxoglutarate = 3-phosphooxypyruvate + L-glutamate [RHEA:14329]
  4-(phosphooxy)-L-threonine + 2-oxoglutarate = (R)-3-hydroxy-2-oxo-4-phosphooxybutanoate + L-glutamate [RHEA:16573]
Step 3 of 3: phosphoserine phosphatase (EC 3.1.3.3). Genes: A0O21_03135 (A0A172Q6P8)
  O-phospho-L-serine + H2O = L-serine + phosphate [RHEA:21208]
  O-phospho-D-serine + H2O = D-serine + phosphate [RHEA:24873]

Pathway: L-serine biosynthesis (amino-acid biosynthesis) in Streptococcus pantholopis.
